CD38
Organism: Macaca mulatta

Ligands in cell-cell communication lists:
- PECAM1: listed by ConnectomeDB2025; inferred from the human pair; PMID 9551996